Central Metabolism in Rubrimonas cliftonensis DSM 15345
Subsystem of EMBL GEMs Rubrimonas cliftonensis DSM 15345, a genome-scale metabolic model of Rubrimonas cliftonensis DSM 15345. It holds 5 reactions and 8 genes.
The model file names no subsystems; reactions are grouped by the subsystem or pathway that their identifiers have in BiGG, VMH, KEGG or MetaCyc, so a group may be only a fragment of its pathway.

1. Glycerol-3-phosphate dehydrogenase (FAD) (G3PD), EC 1.1.99.5
   FAD + Glycerol 3-phosphate -> Dihydroxyacetone phosphate + FADH2  (cytosol)
   Genes: WP_093250455.1

2. Gamma-hydroxybutyrate dehydrogenase (NADPH) (GHBDHy), EC 1.1.1.-, 1.1.1.
   H+ + NADPH + Succinic semialdehyde <-> Gamma-hydroxybutyrate + NADP+  (cytosol)
   Genes: WP_093248135.1

3. Inositol 2-dehydrogenase (INS2D), EC 1.1.1.18
   Myo-Inositol + NAD+ -> H+ + NADH + 2-Inosose  (cytosol)
   Genes: WP_093251975.1 or WP_093254325.1 or WP_093255002.1

4. 3-oxoacid CoA-transferase (Succinyl-CoA: acetoacetate) (OCOAT1), EC 2.8.3.5
   Acetoacetate + Succinyl-CoA -> Acetoacetyl-CoA + Succinate  (cytosol)
   Genes: WP_093248370.1 or WP_093248372.1 or (WP_093248370.1 and WP_093248372.1)

5. Pyruvate,phosphate dikinase. (PPDK), EC 2.7.9.1
   ATP + Phosphate + Pyruvate -> AMP + H+ + Phosphoenolpyruvate + Diphosphate  (cytosol)
   Genes: WP_093248248.1

Genes: WP_093250455.1, WP_093248135.1, WP_093251975.1, WP_093254325.1, WP_093255002.1, WP_093248370.1, WP_093248372.1, WP_093248248.1